MapMan bin: Phytohormone action > gibberellin > biosynthesis > gibberellin 20-oxidase
Species: Vanilla planifolia
Database: MapMan bin assignment (PLAZA 5.0)
Identifier: 11.6.1.5
Parent bin: Phytohormone action > gibberellin > biosynthesis

Genes assigned to this bin (5):
HPP92_001720, HPP92_011930, HPP92_011950, HPP92_014585, HPP92_028007
